EMBL GEMs Bartonella rattimassiliensis 15908: Murein Biosynthesis
Organism: Bartonella rattimassiliensis 15908
5 reactions and 5 genes.
The model file names no subsystems; reactions are grouped by the subsystem or pathway that their identifiers have in BiGG, VMH, KEGG or MetaCyc, so a group may be only a fragment of its pathway.

1. Murein D,D-carboxypeptidase (murein5p3p) (periplasm), EC 3.4.16.4
   H2O + Two linked disacharide pentapeptide and tripeptide murein units (uncrosslinked, middle of chain) → D-Alanine + Two linked disacharide tetrapeptide and tripeptide murein units (uncrosslinked, middle of chain)  (periplasm)
   Genes: WP_007346573.1 or WP_007346700.1

2. Murein polymerizing transglycosylase
   2 Undecaprenyl-diphospho-N-acetylmuramoyl-(N-acetylglucosamine)-L-ala-D-glu-meso-2,6-diaminopimeloyl-D-ala-D-ala [cytosol] → 2 H+ [cytosol] + 2 Undecaprenyl diphosphate [cytosol] + Two linked disacharide pentapeptide murein units (uncrosslinked, middle of chain) [periplasm]
   Genes: WP_007346967.1 or WP_007347149.1 or WP_007347837.1

3. Murein crosslinking transpeptidase 1B:(A2pm->A2pm) (periplasm)
   Two linked disacharide pentapeptide murein units (uncrosslinked, middle of chain) → D-Alanyl-D-alanine + Two disacharide linked murein units, pentapeptide corsslinked tripeptide (A2pm->A2pm) (middle of chain)  (periplasm)

4. Murein D,D-carboxypeptidase (murein5p5p) (periplasm), EC 3.4.16.4
   H2O + Two linked disacharide pentapeptide murein units (uncrosslinked, middle of chain) → D-Alanine + Two linked disacharide pentapeptide and tetrapeptide murein units (uncrosslinked, middle of chain)  (periplasm)
   Genes: WP_007346573.1 or WP_007346700.1

5. Murein D,D-carboxypeptidase (murein5p4p) (periplasm), EC 3.4.16.4
   H2O + Two linked disacharide pentapeptide and tetrapeptide murein units (uncrosslinked, middle of chain) → D-Alanine + Two linked disacharide tetrapeptide murein units (uncrosslinked, middle of chain)  (periplasm)
   Genes: WP_007346573.1 or WP_007346700.1